A KEGG organism pathway
Organism: Methylomagnum ishizawai (Prokaryotes > Bacteria > other Gammaproteobacteria > Methylomagnum)
Projected from a reference pathway through KEGG orthologs, so not all of it need apply to this organism.

## Genes
  mfd (MishRS11D_11200): transcription-repair-coupling factor [K03723; EC 5.6.2.4]
  uvrA (MishRS11D_18500): UvrABC system protein A [K03701]
  uvrB (MishRS11D_14860): UvrABC system protein B [K03702]
  uvrC (MishRS11D_28600): UvrABC system protein C [K03703]
  uvrD (MishRS11D_06470): DNA helicase [K03657; EC 5.6.2.4]
  MishRS11D_07960: DNA helicase [K03657; EC 5.6.2.4]
  polA (MishRS11D_29480): DNA polymerase I [K02335; EC 2.7.7.7]
  ligA (MishRS11D_02160): DNA ligase [K01972; EC 6.5.1.2]

The pathway described above: Nucleotide excision repair - Methylomagnum ishizawai
KEGG pathway misz03420
Class: Genetic Information Processing > Replication and repair
